FMN biosynthesis in Chromatium okenii

Class: Cofactor biosynthesis. Proteins placed by automatic annotation (unreviewed entries).

Sub-pathway: FMN from riboflavin (ATP route)
Step 1 of 1: riboflavin kinase (EC 2.7.1.26); FAD synthase (EC 2.7.7.2). Genes: CXB77_09815 (A0A2S7XQX0)
  riboflavin + ATP = FMN + ADP + H(+) [RHEA:14357]
  FMN + ATP + H(+) = FAD + diphosphate [RHEA:17237]
